Organism: Shewanella atlantica. Proteins placed by automatic annotation (unreviewed entries).

Sub-pathway: D-alanine from L-alanine
Step 1 of 1: alanine racemase (EC 5.1.1.1). Genes: alr (EKG39_05245, A0A431WHP4)
  L-alanine = D-alanine [RHEA:20249]

Pathway: D-alanine biosynthesis (amino-acid biosynthesis) in Shewanella atlantica.
